Thyroid cancer - Apodemus sylvaticus (European woodmouse)
KEGG pathway asyl05216
Organism: Apodemus sylvaticus (European woodmouse) (Eukaryotes > Animals > Mammals > Rodents)
The steps and any description are KEGG's general ones. This genome's genes are matched to them by orthology.
Class: Human Diseases > Cancer: specific types

Thyroid cancer is the most common endocrine malignancy and accounts for the majority of endocrine cancer- related deaths each year. More than 95% of thyroid carcinomas are derived from follicular cells. Their behavior varies from the indolent growing, well-differentiated papillary and follicular carcinomas (PTC and FTC, respectively) to the extremely aggressive undifferentiated carcinoma (UC). Somatic rearrangements of RET and TRK are almost exclusively found in PTC and may be found in early stages. The most distinctive molecular features of FTC are the prominence of aneuploidy and the high prevalence of RAS mutations and PAX8-PPAR{gamma} rearrangements. p53 seems to play a crucial role in the dedifferentiation process of thyroid carcinoma.

[Interactions and regulation (reference wiring, genes placed by orthology)]
Ret/Ccdc6/Ncoa4 acts indirectly on Hras group (Hras, Kras, Nras, 127681645 [NRAS]).
Hras group activates Braf/127682052 [BRAF].
Braf/127682052 [BRAF] activates Map2k1/Map2k2 by phosphorylation.
Map2k1/Map2k2 activates Mapk1/Mapk3 by phosphorylation.
Ntrk1 group (Ntrk1, Tpm3, Tpr, Tfg) acts indirectly on Hras group.
Pparg/Pax8 binds Rxra/Rxrg.
Tp53 has lost its interaction with Cdkn1a, Gadd45g/Gadd45b/Gadd45a, Bax, Bak1, Ddb2 and Polk.
Ctnnb1 dissociates from Cdh1.
Ctnnb1 activates Tcf7 group (Tcf7, Tcf7l1, Tcf7l2, Lef1).
Tcf7 group induces expression of Myc and Ccnd1.

[Genes]
Ctnnb1 (127688379): catenin beta 1 [K02105]
Bax (127669235): apoptosis regulator BAX [K02159]
Tcf7 (127695303): transcription factor 7 [K02620]
Hras (127694304): (RefSeq) GTPase HRas isoform X1 [K02833]
Ntrk1 (127683170): neurotrophic tyrosine kinase receptor type 1 [K03176; EC 2.7.10.1]
Polk (127667048): DNA polymerase kappa [K03511; EC 2.7.7.7]
Braf (127678509): B-Raf proto-oncogene serine/threonine-protein kinase [K04365; EC 2.7.11.1]
127682052: B-Raf proto-oncogene serine/threonine-protein kinase [K04365; EC 2.7.11.1]
Map2k1 (127688925): mitogen-activated protein kinase kinase 1 [K04368; EC 2.7.12.2]
Map2k2 (127670680): mitogen-activated protein kinase kinase 2 [K04369; EC 2.7.12.2]
Mapk1 (127665757): (RefSeq) mitogen-activated protein kinase 1 [K04371; EC 2.7.11.24]
Mapk3 (127696363): (RefSeq) mitogen-activated protein kinase 3 [K04371; EC 2.7.11.24]
Myc (127667821): Myc proto-oncogene protein [K04377]
Gadd45g (127664637): (RefSeq) growth arrest and DNA damage-inducible protein GADD45 gamma [K04402]
Gadd45b (127670834): (RefSeq) growth arrest and DNA damage-inducible protein GADD45 beta [K04402]
Gadd45a (127678710): (RefSeq) growth arrest and DNA damage-inducible protein GADD45 alpha [K04402]
Tp53 (127694234): (RefSeq) cellular tumor antigen p53 isoform X1 [K04451]
Tcf7l1 (127678793): transcription factor 7-like 1 [K04490]
Tcf7l2 (127685650): transcription factor 7-like 2 [K04491]
Lef1 (127682687): lymphoid enhancer-binding factor 1 [K04492]
Ccnd1 (127693475): G1/S-specific cyclin-D1 [K04503]
Ret (127679102): proto-oncogene tyrosine-protein kinase Ret [K05126; EC 2.7.10.1]
Cdh1 (127671435): (RefSeq) cadherin-1 isoform X1 [K05689]
Cdkn1a (127669855): cyclin-dependent kinase inhibitor 1A [K06625]
Kras (127679399): (RefSeq) GTPase KRas isoform X1 [K07827]
127681645: LOW QUALITY PROTEIN: GTPase NRas-like [K07828]
Nras (127682882): (RefSeq) GTPase NRas [K07828]
Rxra (127685123): retinoid X receptor alpha [K08524]
Rxrg (127697072): retinoid X receptor gamma [K08526]
Pparg (127679069): peroxisome proliferator-activated receptor gamma [K08530]
Ccdc6 (127669455): coiled-coil domain-containing protein 6 [K09288]
Ncoa4 (127690598): nuclear receptor coactivator 4 [K09289]
Tpm3 (127683076): tropomyosin 3 [K09290]
Tpr (127697426): nucleoprotein TPR [K09291]
Tfg (127666352): protein TFG [K09292]
Pax8 (127686457): paired box protein 8 [K09293]
Ddb2 (127685611): DNA damage-binding protein 2 [K10140]
Bak1 (127669491): Bcl-2 homologous antagonist/killer [K14021]
